Phosphatidylethanolamine biosynthesis in Erwinia piriflorinigrans CFBP 5888

Class: Phospholipid metabolism. Proteins placed by automatic annotation (unreviewed entries).

Sub-pathway: phosphatidylethanolamine from CDP-diacylglycerol
Step 2 of 2: phosphatidylserine decarboxylase (EC 4.1.1.65). Genes: psd (EPIR_3280, V5ZB80)
  a 1,2-diacyl-sn-glycero-3-phospho-L-serine + H(+) = a 1,2-diacyl-sn-glycero-3-phosphoethanolamine + CO2 [RHEA:20828]
